Protoheme biosynthesis in Aspergillus versicolor CBS 583.65

Class: Porphyrin-containing compound metabolism. Proteins placed by automatic annotation (unreviewed entries).

Sub-pathway: protoheme from protoporphyrin-IX
Step 1 of 1: protoporphyrin ferrochelatase (EC 4.98.1.1). Genes: ASPVEDRAFT_131668 (A0A1L9PKW6)
  heme b + 2 H(+) = protoporphyrin IX + Fe(2+) [RHEA:22584]
